Pathway: Polycomb repressive complex - Exaiptasia diaphana (Aiptasia)
KEGG pathway epa03083
Organism: Exaiptasia diaphana (Aiptasia) (Eukaryotes > Animals > other Eumetazoa > Cnidarians)
Genes are placed on KEGG's reference pathway by orthology. The organism may not use every step.
Only part of this genome's gene assignments is listed here.
Class: Genetic Information Processing > Chromosome

## Genes
- 110242232: S-phase kinase-associated protein 1 [K03094]
- 110241008: protein max [K04453]
- 110248953: histone acetyltransferase p300 isoform X1 [K04498; EC 2.3.1.48]
- 110239685: histone deacetylase 1 [K06067; EC 3.5.1.98]
- 110245385: histone deacetylase 1 [K06067; EC 3.5.1.98]
- 110232007: ubiquitin-conjugating enzyme E2-17 kDa [K06689; EC 2.3.2.23]
- 110246771: ubiquitin carboxyl-terminal hydrolase BAP1 [K08588; EC 3.4.19.12]
- 110250781: transcriptional repressor protein YY1 isoform X1 [K09201]
- 110251793: forkhead box protein K1 [K09404]
- 110251629: UDP-N-acetylglucosamine--peptide N-acetylglucosaminyltransferase 110 kDa subunit [K09667; EC 2.4.1.255]
- 110241366: lysine-specific demethylase 2A [K10276; EC 1.14.11.27]
- 110246545: E3 ubiquitin-protein ligase RING2 [K10695; EC 2.3.2.27]
- 110242410: histone-binding protein RBBP4 [K10752]
- 110249650: histone-lysine N-methyltransferase EZH2 [K11430; EC 2.1.1.356]
- 110238470: chromobox protein 8 [K11455]
- 110250032: polycomb protein SCMH1 [K11461]
- 110237842: polycomb protein SUZ12 [K11463]
- 110240252: YY1-associated factor 2 [K11468]
- 110252429: additional sex combs-like protein [K11471]
- 110253712: protein Jumonji [K11478]
- 110236949: polycomb group RING finger protein 1 [K11487]
- 110236955: polycomb group RING finger protein 5 [K11489]
- 110236379: DDB1- and CUL4-associated factor 7 [K11805]
- 110239977: ubiquitin carboxyl-terminal hydrolase 7 [K11838; EC 3.4.19.12]
- 110247948: ubiquitin carboxyl-terminal hydrolase 16 isoform X1 [K11844; EC 3.4.19.12]
- 110241015: pre-rRNA-processing protein IPI1 [K14827]
- 110247606: host cell factor 1 [K14966]
- 110253966: zinc finger protein AEBP2-like [K17452]
- 110232906: autism susceptibility gene 2 protein [K23214]
- 110242120: bcl-6 corepressor [K23215]
